Wighteone and luteone biosynthesis

Organism: Beta vulgaris
Source: Plant Reactome R-BVU-1119472; GO: flavonoid phytoalexin biosynthetic process (GO:0009716)

Inferred computationally, by protein orthology, from the curated rice pathway; names of forms and residue numbers follow that pathway's proteins.

Part of: Secondary metabolism

Steps, following the curated links (steps without a link are placed after those that make their inputs):

(1) genistein+dimethylallyl-PP->lupiwighteone+diphosphate
Reaction: genistein + DMAPP => lupiwighteone + PPi
Location: cytosol
Where:
  DMAPP = prenyl diphosphate
Next: step 2, step 3

(2) genistein+dimethylallyl-PP->isowighteone+diphosphate
Reaction: genistein + DMAPP => isowighteone + PPi
Location: cytosol
Next: step 3

(3) genistein+dimethylallyl-PP->wighteone+diphosphate
Reaction: genistein + DMAPP => wighteone + PPi
Location: cytosol

(4) 2'-hydroxygenistein+dimethylallyl-PP->luteone+diphosphate
Reaction: 2'-hydroxygenistein + DMAPP => luteone + PPi
Location: cytosol

(5) 2'-hydroxygenistein+dimethylallyl-PP->phaseoluteone+diphosphate
Reaction: 2'-hydroxygenistein + DMAPP => phaseoluteone + PPi
Location: cytosol